Organism: Pseudoduganella namucuonensis. Proteins placed by automatic annotation (unreviewed entries).

Sub-pathway: adenosylcobalamin from cob(II)yrinate a,c-diamide
Step 2 of 7: corrinoid adenosyltransferase (EC 2.5.1.17). Genes: SAMN05216552_106712 (A0A1I7M6M9)
  2 cob(II)alamin + reduced [electron-transfer flavoprotein] + 2 ATP = 2 adenosylcob(III)alamin + 2 triphosphate + oxidized [electron-transfer flavoprotein] + 3 H(+) [RHEA:28671]
  2 cob(II)yrinate a,c diamide + reduced [electron-transfer flavoprotein] + 2 ATP = 2 adenosylcob(III)yrinate a,c-diamide + 2 triphosphate + oxidized [electron-transfer flavoprotein] + 3 H(+) [RHEA:11528]
Step 5 of 7: adenosylcobinamide-phosphate guanylyltransferase (EC 2.7.7.62); adenosylcobinamide kinase (EC 2.7.1.156). Genes: SAMN05216552_106710 (A0A1I7M6K6)
  adenosylcob(III)inamide phosphate + GTP + H(+) = adenosylcob(III)inamide-GDP + diphosphate [RHEA:22712]
  adenosylcob(III)inamide + ATP = adenosylcob(III)inamide phosphate + ADP + H(+) [RHEA:15769]
  adenosylcob(III)inamide + GTP = adenosylcob(III)inamide phosphate + GDP + H(+) [RHEA:15765]
Step 7 of 7: adenosylcobinamide-GDP ribazoletransferase (EC 2.7.8.26). Genes: cobS (SAMN05216552_106718, A0A1I7M6P4)
  alpha-ribazole 5'-phosphate + adenosylcob(III)inamide-GDP = adenosylcob(III)alamin 5'-phosphate + GMP + H(+) [RHEA:23560]
  alpha-ribazole + adenosylcob(III)inamide-GDP = adenosylcob(III)alamin + GMP + H(+) [RHEA:16049]

Not placed at a step:
Member: threonine-phosphate decarboxylase (EC 4.1.1.81). Genes: SAMN05216552_10678 (A0A1I7M6M0)
  O-phospho-L-threonine + H(+) = (R)-1-aminopropan-2-yl phosphate + CO2 [RHEA:11492]
Other members. Genes: cobD (SAMN05216552_1007167, A0A1I7I7M1), cobQ (SAMN05216552_10676, A0A1I7M6K7), cobD (SAMN05216552_10679, A0A1I7M725)

Pathway: adenosylcobalamin biosynthesis (cofactor biosynthesis) in Pseudoduganella namucuonensis.
